Ubiquinone biosynthesis in Slackia heliotrinireducens DSM 20476

Genome GCF_000023885.1 (Actinomycetota); 2 of 9 orthologous groups present.

- AarF, Probable protein kinase of UbiI (COG0661): SHEL_RS15580 (WP_012797936.1, 614 aa)
- UbiG, 2-polyprenyl-6-hydroxyphenol methylase (COG2227; EC 2.1.1.222): SHEL_RS01490 (WP_041422645.1, 195 aa)
Not found in this genome: UbiC (COG3161), UbiA (COG0382), UbiD (COG0043), UbiX (COG0163), UbiH (COG0654), COQ7 (COG2941), COQ4 (COG5031)
